Organism: Mizugakiibacter sediminis. Proteins placed by automatic annotation (unreviewed entries).

Sub-pathway: CoA from (R)-pantothenate
Step 1 of 5: pantothenate kinase (EC 2.7.1.33). Genes: coaX (MBSD_n1537, A0A0K8QMY6)
  (R)-pantothenate + ATP = (R)-4'-phosphopantothenate + ADP + H(+) [RHEA:16373]
Step 3 of 5: phosphopantothenoylcysteine decarboxylase (EC 4.1.1.36); phosphopantothenate--cysteine ligase (CTP) (EC 6.3.2.5). Genes: coaBC (MBSD_n0046, A0A0K8QIW3)
  N-[(R)-4-phosphopantothenoyl]-L-cysteine + H(+) = (R)-4'-phosphopantetheine + CO2 [RHEA:16793]
  (R)-4'-phosphopantothenate + L-cysteine + CTP = N-[(R)-4-phosphopantothenoyl]-L-cysteine + CMP + diphosphate + H(+) [RHEA:19397]
Step 4 of 5: pantetheine-phosphate adenylyltransferase (EC 2.7.7.3). Genes: coaD (MBSD_n1058, A0A0K8QMW0)
  (R)-4'-phosphopantetheine + ATP + H(+) = 3'-dephospho-CoA + diphosphate [RHEA:19801]
Step 5 of 5: dephospho-CoA kinase (EC 2.7.1.24). Genes: coaE (MBSD_n0322, A0A0K8QJM3)
  3'-dephospho-CoA + ATP = ADP + CoA + H(+) [RHEA:18245]

Pathway: coenzyme A biosynthesis (cofactor biosynthesis) in Mizugakiibacter sediminis.
